Pathway: Exopolysaccharide biosynthesis - Sporosarcina psychrophila
KEGG pathway spsy00543
Organism: Sporosarcina psychrophila (Prokaryotes > Bacteria > Bacilli > Sporosarcina)
Projected from a reference pathway through KEGG orthologs, so not all of it need apply to this organism.
Class: Metabolism > Glycan biosynthesis and metabolism

[Genes]
* AZE41_01330: serine O-acetyltransferase [K00640; EC 2.3.1.30]
* AZE41_17465: undecaprenyl-phosphate alpha-N-acetylglucosaminyl 1-phosphate transferase [K02851; EC 2.7.8.33, 2.7.8.35]
* AZE41_00415: transcriptional regulator [K19294]
